Dimethylallyl diphosphate biosynthesis in Dendronalium phyllosphericum CENA369

Class: Isoprenoid biosynthesis. Proteins placed by automatic annotation (unreviewed entries).

Sub-pathway: dimethylallyl diphosphate from (2E)-4-hydroxy-3-methylbutenyl diphosphate
Step 1 of 1: 4-hydroxy-3-methylbut-2-enyl diphosphate reductase (EC 1.17.7.4). Genes: ispH (I8752_09535, A0A8J7HZN3)
  dimethylallyl diphosphate + 2 oxidized [2Fe-2S]-[ferredoxin] + H2O = (2E)-4-hydroxy-3-methylbut-2-enyl diphosphate + 2 reduced [2Fe-2S]-[ferredoxin] + 2 H(+) [RHEA:24825]
  isopentenyl diphosphate + 2 oxidized [2Fe-2S]-[ferredoxin] + H2O = (2E)-4-hydroxy-3-methylbut-2-enyl diphosphate + 2 reduced [2Fe-2S]-[ferredoxin] + 2 H(+) [RHEA:24488]
